Chromatin organisation > organelle machinery > plastid nucleoid-associated activities > DNA-binding factor (PEND)
Zea mays, MapMan bin assignment (PLAZA 5.0)

Identifier: 12.6.2.1
Parent bin: Chromatin organisation > organelle machinery > plastid nucleoid-associated activities

Genes assigned to this bin (2):
- LOC100275620 (uncharacterized LOC100275620)
- LOC100216720 (uncharacterized LOC100216720)
